Organism: Medicago truncatula
Source: MapMan bin assignment (PLAZA 5.0)

CERK1-LYK5 chitin receptor complex (11):
Medtr3g080050, Medtr5g086330, Medtr5g086080, Medtr7g029650, Medtr5g086040, Medtr5g086090, Medtr2g024290, Medtr5g086030, Medtr5g086540, Medtr5g086130, Medtr5g086120

Chitin receptor protein kinase (1):
Medtr4g094730

Protein kinase (4):
Medtr1g067140, Medtr2g019990, Medtr7g100500, Medtr1g117060

MapMan bin: External stimuli response > pathogen > pattern-triggered immunity (PTI) network > fungal elicitor response
Identifier: 26.9.1.2
Parent bin: External stimuli response > pathogen > pattern-triggered immunity (PTI) network
Child terms with annotated genes: External stimuli response > pathogen > pattern-triggered immunity (PTI) network > fungal elicitor response > CERK1-LYK5 chitin receptor complex (11); External stimuli response > pathogen > pattern-triggered immunity (PTI) network > fungal elicitor response > chitin receptor protein kinase (CEBiP) (1); External stimuli response > pathogen > pattern-triggered immunity (PTI) network > fungal elicitor response > protein kinase (PBL27/RLCK185) (4)
